One subsystem of EMBL GEMs Rhizobium alamii YR540, a genome-scale metabolic model of Rhizobium alamii YR540: 31 reactions and 38 genes.
The model file names no subsystems; reactions are grouped by the subsystem or pathway that their identifiers have in BiGG, VMH, KEGG or MetaCyc, so a group may be only a fragment of its pathway.

1. Acetylornithine deacetylase, EC 3.5.1.16
   N2-Acetyl-L-ornithine + H2O => Acetate + Ornithine  (cytosol)
   Genes: WP_051942309.1

2. Ornithine carbamoyltransferase, EC 2.1.3.3
   Carbamoyl phosphate + Ornithine <=> L-Citrulline + H+ + Phosphate  (cytosol)
   Genes: WP_007821265.1 or WP_037108748.1

3. Argininosuccinate synthase, EC 6.3.4.5
   L-Aspartate + ATP + L-Citrulline => AMP + N(omega)-(L-Arginino)succinate + H+ + Diphosphate  (cytosol)
   Genes: WP_037102325.1

4. Argininosuccinate lyase, EC 4.3.2.1
   N(omega)-(L-Arginino)succinate <=> L-Arginine + Fumarate  (cytosol)
   Genes: WP_037101591.1 or WP_037106121.1

5. Arginine decarboxylase, EC 4.1.1.19
   L-Arginine + H+ => Agmatine + CO2  (cytosol)
   Genes: WP_037108740.1

6. Agmatinase, EC 3.5.3.11
   Agmatine + H2O => Putrescine + Urea  (cytosol)
   Genes: WP_037096181.1 or WP_037099299.1 or WP_037107801.1

7. Putrescine Transaminase, EC 2.6.1.82
   2-Oxoglutarate + Putrescine => 4-Aminobutanal + L-Glutamate  (cytosol)

8. Aminobutyraldehyde dehydrogenase, EC 1.2.1.3
   4-Aminobutanal + H2O + NAD+ => 4-Aminobutanoate + 2 H+ + NADH  (cytosol)
   Genes: WP_037096469.1 or WP_037098022.1 or WP_037103357.1

9. 4-aminobutyrate transaminase, EC 2.6.1.19
   4-Aminobutanoate + 2-Oxoglutarate => L-Glutamate + Succinic semialdehyde  (cytosol)
   Genes: WP_007821267.1 or WP_037098224.1

10. N-acetylglutamate synthase, EC 2.3.1.1
   Acetyl-CoA + L-Glutamate => N-Acetyl-L-glutamate + CoA + H+  (cytosol)

11. Acetylglutamate kinase, EC 2.7.2.8
   N-Acetyl-L-glutamate + ATP => N-Acetyl-L-glutamyl 5-phosphate + ADP  (cytosol)
   Genes: WP_037100983.1

12. N-acetyl-g-glutamyl-phosphate reductase, EC 1.2.1.38
   N-Acetyl-L-glutamate 5-semialdehyde + NADP+ + Phosphate <=> N-Acetyl-L-glutamyl 5-phosphate + H+ + NADPH  (cytosol)
   Genes: WP_037096179.1

13. Acetylornithine transaminase, EC 2.6.1.11
   N2-Acetyl-L-ornithine + 2-Oxoglutarate <=> N-Acetyl-L-glutamate 5-semialdehyde + L-Glutamate  (cytosol)
   Genes: WP_007821267.1

14. N-acetylornithine deacetylase
   N-Acetyl-L-glutamate 5-semialdehyde + H2O => Acetate + L-Glutamate 5-semialdehyde  (cytosol)
   Genes: WP_051942309.1

15. L-glutamate 5-semialdehyde dehydratase (spontaneous)
   L-Glutamate 5-semialdehyde => 1-Pyrroline-5-carboxylate + H+ + H2O  (cytosol)
   Genes: none (spontaneous)

16. 1-pyrroline-5-carboxylate dehydrogenase, EC 1.5.1.12
   1-Pyrroline-5-carboxylate + 2 H2O + NAD+ => L-Glutamate + H+ + NADH  (cytosol)
   Genes: WP_037100130.1

17. Glutamate 5-kinase, EC 2.7.2.11
   ATP + L-Glutamate => ADP + L-Glutamate 5-phosphate  (cytosol)
   Genes: WP_037102081.1

18. Glutamate-5-semialdehyde dehydrogenase, EC 1.2.1.41
   L-Glutamate 5-phosphate + H+ + NADPH => L-Glutamate 5-semialdehyde + NADP+ + Phosphate  (cytosol)
   Genes: WP_037102084.1

19. Pyrroline-5-carboxylate reductase, EC 1.5.1.2
   1-Pyrroline-5-carboxylate + 2 H+ + NADPH => NADP+ + L-Proline  (cytosol)
   Genes: WP_037100001.1

20. Proline dehydrogenase, EC 1.5.99.8
   FAD + L-Proline => 1-Pyrroline-5-carboxylate + FADH2 + H+  (cytosol)
   Genes: WP_037100130.1

21. Succinate-semialdehyde dehydrogenase (NAD), EC 1.2.1.24
   H2O + NAD+ + Succinic semialdehyde => 2 H+ + NADH + Succinate  (cytosol)
   Genes: WP_037097010.1 or WP_037099703.1 or WP_037104481.1

22. Succinate-semialdehyde dehydrogenase (NADP), EC 1.2.1.79
   H2O + NADP+ + Succinic semialdehyde => 2 H+ + NADPH + Succinate  (cytosol)
   Genes: WP_037095618.1 or WP_037097010.1 or WP_037098022.1 or WP_037099703.1

23. L Arginine pyruvate transaminase, EC 2.6.1.84
   L-Arginine + Pyruvate <=> L-Alanine + 2-Oxoarginine  (cytosol)
   Genes: WP_037101238.1

24. Oxoarginine decarboxylase, EC 4.1.1.75
   H+ + 2-Oxoarginine => CO2 + 4-Guanidinobutanal  (cytosol)

25. 4 Guanidinobutanoate, EC 1.2.1.54
   H2O + NAD+ + 4-Guanidinobutanal => 2 H+ + NADH + 4 Guanidinobutanoate  (cytosol)
   Genes: WP_037107290.1

26. 4-Guanidinobutanoate amidinohydrolase, EC 3.5.3.7
   H2O + 4 Guanidinobutanoate => 4-Aminobutanoate + Urea  (cytosol)
   Genes: WP_037107149.1

27. Ornithine cyclodeaminase, EC 4.3.1.12
   Ornithine => Ammonium + L-Proline  (cytosol)
   Genes: WP_037097443.1 or WP_037102308.1

28. Ornithine Decarboxylase, EC 4.1.1.17
   H+ + Ornithine => CO2 + Putrescine  (cytosol)
   Genes: WP_037104018.1 or WP_037108737.1

29. Ornithine transaminase, EC 2.6.1.13
   2-Oxoglutarate + Ornithine => L-Glutamate + L-Glutamate 5-semialdehyde  (cytosol)
   Genes: WP_007821267.1 or WP_025668748.1 or WP_037098224.1

30. Aminopeptidase (pro-gly)
   H2O + L-Prolinylglycine => Glycine + L-Proline  (cytosol)
   Genes: WP_037095654.1 or WP_037096509.1 or WP_037100583.1

31. Carbamoyl-phosphate synthase (glutamine-hydrolysing), EC 6.3.5.5
   2 ATP + L-Glutamine + H2O + Bicarbonate => 2 ADP + Carbamoyl phosphate + L-Glutamate + 2 H+ + Phosphate  (cytosol)
   Genes: WP_037099935.1 or WP_037100252.1 or (WP_037099935.1 and WP_037100252.1)

Genes: WP_007821267.1, WP_037098224.1, WP_037096469.1, WP_037098022.1, WP_037103357.1, WP_037100983.1, WP_051942309.1, WP_037096181.1, WP_037099299.1, WP_037107801.1, WP_037096179.1, WP_037095654.1, WP_037096509.1, WP_037100583.1, WP_037108740.1, WP_037101591.1, WP_037106121.1, WP_037102325.1, WP_037101238.1, WP_037099935.1, WP_037100252.1, WP_037102084.1, WP_037107290.1, WP_037102081.1, WP_037107149.1, WP_007821265.1, WP_037108748.1, WP_037097443.1, WP_037102308.1, WP_037104018.1, WP_037108737.1, WP_025668748.1, WP_037100130.1, WP_037100001.1, WP_037097010.1, WP_037099703.1, WP_037104481.1, WP_037095618.1

Subsystem: Arginine and proline metabolism